Reactions with no subsystem in Saccharina latissima (part 6 of 13)
Subsystem of 16bestgem Saccharina latissima FEMALE, a genome-scale metabolic model of Saccharina latissima. It holds 1049 reactions and 3332 genes.

430. nucleoside-triphosphatase
   H2O + a nucleoside triphosphate → phosphate + a nucleoside diphosphate + H+  (cytosol)
   Genes: (S_latissima_F_contig380_10814_1) or (S_latissima_F_contig303_9334_1) or (S_latissima_F_contig1658_4380_1) or (S_latissima_F_contig1444_3251_1) or (S_latissima_F_contig1141_1176_1) or (S_latissima_F_contig786_15751_1) or (S_latissima_F_contig268_8342_1) or (S_latissima_F_contig310_9511_1) or (S_latissima_F_contig128_2111_1) or (S_latissima_F_contig228_7039_1) or (S_latissima_F_contig2512_7899_1) or (S_latissima_F_contig1538_3765_1) or (S_latissima_F_contig1197_1528_1) or (S_latissima_F_contig90_16825_1) or (S_latissima_F_contig662_14382_1) or (S_latissima_F_contig39_10915_1) or (S_latissima_F_contig352_10326_1) or (S_latissima_F_contig132_2430_1) or (S_latissima_F_contig473_12244_1) or (S_latissima_F_contig57_13461_1) or (S_latissima_F_contig353_10353_1) or (S_latissima_F_contig1499_3525_1) or (S_latissima_F_contig1277_2086_1) or (S_latissima_F_contig31_9500_1) or (S_latissima_F_contig2036_6145_1) or (S_latissima_F_contig144_3198_1) or (S_latissima_F_contig90_16824_1) or (S_latissima_F_contig2435_7628_1) or (S_latissima_F_contig1117_953_1) or (S_latissima_F_contig1620_4223_1) or (S_latissima_F_contig1218_1684_1) or (S_latissima_F_contig760_15452_1) or (S_latissima_F_contig52_12890_1) or (S_latissima_F_contig1730_4755_1) or (S_latissima_F_contig3438_10201_1) or (S_latissima_F_contig1505_3582_1) or (S_latissima_F_contig235_7348_1) or (S_latissima_F_contig570_13480_1) or (S_latissima_F_contig854_16424_1) or (S_latissima_F_contig2104_6405_1) or (S_latissima_F_contig2435_7630_1) or (S_latissima_F_contig221_6812_1) or (S_latissima_F_contig329_9928_1) or (S_latissima_F_contig1316_2402_1) or (S_latissima_F_contig4059_11226_1) or (S_latissima_F_contig261_8176_1) or (S_latissima_F_contig1168_1327_1) or (S_latissima_F_contig41_11303_1) or (S_latissima_F_contig1231_1797_1) or (S_latissima_F_contig189_5425_1) or (S_latissima_F_contig23_7148_1) or (S_latissima_F_contig33_9937_1) or (S_latissima_F_contig47_12195_1) or (S_latissima_F_contig3385_10111_1) or (S_latissima_F_contig1429_3104_1) or (S_latissima_F_contig1308_2340_1) or (S_latissima_F_contig2164_6614_1) or (S_latissima_F_contig97_17452_1) or (S_latissima_F_contig961_17378_1) or (S_latissima_F_contig760_15453_1) or (S_latissima_F_contig5_12526_1) or (S_latissima_F_contig137_2739_1) or (S_latissima_F_contig522_12961_1) or (S_latissima_F_contig182_5128_1) or (S_latissima_F_contig522_12960_1) or (S_latissima_F_contig734_15220_1) or (S_latissima_F_contig139_2868_1) or (S_latissima_F_contig2113_6451_1) or (S_latissima_F_contig623_14047_1) or (S_latissima_F_contig453_11979_1) or (S_latissima_F_contig424_11514_1) or (S_latissima_F_contig1070_603_1) or (S_latissima_F_contig20_5983_1) or (S_latissima_F_contig1922_5603_1) or (S_latissima_F_contig893_16756_1) or (S_latissima_F_contig832_16208_1) or (S_latissima_F_contig155_3822_1) or (S_latissima_F_contig118_1419_1) or (S_latissima_F_contig9_16815_1) or (S_latissima_F_contig68_14616_1) or (S_latissima_F_contig558_13292_1) or (S_latissima_F_contig3364_10045_1) or (S_latissima_F_contig1645_4319_1) or (S_latissima_F_contig1770_4911_1) or (S_latissima_F_contig2666_8318_1) or (S_latissima_F_contig87_16598_1) or (S_latissima_F_contig946_17194_1) or (S_latissima_F_contig301_9280_1) or (S_latissima_F_contig424_11516_1) or (S_latissima_F_contig925_17021_1) or (S_latissima_F_contig1158_1269_1) or (S_latissima_F_contig303_9335_1) or (S_latissima_F_contig71_14955_1) or (S_latissima_F_contig816_16021_1) or (S_latissima_F_contig1401_2975_1) or (S_latissima_F_contig230_7165_1) or (S_latissima_F_contig1053_462_1) or (S_latissima_F_contig156_3882_1) or (S_latissima_F_contig95_17231_1) or (S_latissima_F_contig723_15115_1) or (S_latissima_F_contig1393_2890_1) or (S_latissima_F_contig1787_4982_1) or (S_latissima_F_contig88_16660_1) or (S_latissima_F_contig421_11455_1) or (S_latissima_F_contig2178_6643_1) or (S_latissima_F_contig71_14952_1) or (S_latissima_F_contig808_15932_1) or (S_latissima_F_contig324_9823_1) or (S_latissima_F_contig71_14954_1) or (S_latissima_F_contig1217_1664_1) or (S_latissima_F_contig72_15076_1) or (S_latissima_F_contig2104_6404_1) or (S_latissima_F_contig437_11720_1) or (S_latissima_F_contig137_2751_1) or (S_latissima_F_contig1199_1538_1) or (S_latissima_F_contig284_8865_1) or (S_latissima_F_contig1930_5629_1) or (S_latissima_F_contig2119_6467_1) or (S_latissima_F_contig427_11560_1) or (S_latissima_F_contig23_7115_1) or (S_latissima_F_contig961_17375_1) or (S_latissima_F_contig3483_10252_1) or (S_latissima_F_contig18_5042_1) or (S_latissima_F_contig281_8765_1) or (S_latissima_F_contig578_13555_1) or (S_latissima_F_contig412_11341_1) or (S_latissima_F_contig445_11837_1) or (S_latissima_F_contig922_16995_1) or (S_latissima_F_contig176_4879_1) or (S_latissima_F_contig219_6714_1) or (S_latissima_F_contig1042_375_1) or (S_latissima_F_contig278_8646_1) or (S_latissima_F_contig674_14544_1) or (S_latissima_F_contig49_12400_1) or (S_latissima_F_contig325_9838_1) or (S_latissima_F_contig864_16511_1) or (S_latissima_F_contig2822_8811_1) or (S_latissima_F_contig2354_7359_1) or (S_latissima_F_contig832_16209_1) or (S_latissima_F_contig55_13231_1) or (S_latissima_F_contig424_11517_1) or (S_latissima_F_contig2461_7727_1) or (S_latissima_F_contig106_501_1) or (S_latissima_F_contig521_12946_1) or (S_latissima_F_contig588_13628_1) or (S_latissima_F_contig811_15973_1) or (S_latissima_F_contig664_14401_1) or (S_latissima_F_contig2497_7819_1) or (S_latissima_F_contig71_14943_1) or (S_latissima_F_contig1538_3763_1) or (S_latissima_F_contig17_4561_1) or (S_latissima_F_contig723_15120_1) or (S_latissima_F_contig2115_6458_1) or (S_latissima_F_contig2461_7720_1) or (S_latissima_F_contig814_16015_1) or (S_latissima_F_contig1039_348_1) or (S_latissima_F_contig666_14411_1) or (S_latissima_F_contig2822_8812_1) or (S_latissima_F_contig1126_1052_1) or (S_latissima_F_contig930_17077_1) or (S_latissima_F_contig893_16755_1) or (S_latissima_F_contig725_15132_1) or (S_latissima_F_contig110_868_1) or (S_latissima_F_contig112_989_1) or (S_latissima_F_contig286_8898_1) or (S_latissima_F_contig1272_2062_1) or (S_latissima_F_contig820_16062_1) or (S_latissima_F_contig1578_3968_1) or (S_latissima_F_contig489_12362_1) or (S_latissima_F_contig263_8233_1) or (S_latissima_F_contig261_8163_1) or (S_latissima_F_contig155_3820_1) or (S_latissima_F_contig1664_4429_1) or (S_latissima_F_contig303_9336_1) or (S_latissima_F_contig1271_2060_1) or (S_latissima_F_contig1794_5007_1) or (S_latissima_F_contig1230_1795_1) or (S_latissima_F_contig44_11755_1) or (S_latissima_F_contig7_14790_1) or (S_latissima_F_contig49_12376_1) or (S_latissima_F_contig321_9749_1) or (S_latissima_F_contig1362_2680_1) or (S_latissima_F_contig378_10745_1) or (S_latissima_F_contig1933_5642_1) or (S_latissima_F_contig182_5141_1) or (S_latissima_F_contig938_17115_1) or (S_latissima_F_contig1109_901_1) or (S_latissima_F_contig805_15922_1) or (S_latissima_F_contig2014_6056_1) or (S_latissima_F_contig2716_8479_1) or (S_latissima_F_contig1124_1031_1) or (S_latissima_F_contig1416_3044_1) or (S_latissima_F_contig558_13295_1) or (S_latissima_F_contig1754_4836_1) or (S_latissima_F_contig829_16153_1) or (S_latissima_F_contig1573_3948_1) or (S_latissima_F_contig1645_4326_1) or (S_latissima_F_contig310_9512_1) or (S_latissima_F_contig1427_3097_1) or (S_latissima_F_contig3145_9591_1) or (S_latissima_F_contig6_13782_1) or (S_latissima_F_contig78_15669_1) or (S_latissima_F_contig17_4553_1) or (S_latissima_F_contig2435_7629_1) or (S_latissima_F_contig1197_1527_1) or (S_latissima_F_contig1237_1817_1) or (S_latissima_F_contig338_10099_1) or (S_latissima_F_contig1066_552_1) or (S_latissima_F_contig274_8548_1) or (S_latissima_F_contig154_3779_1) or (S_latissima_F_contig338_10076_1) or (S_latissima_F_contig2157_6589_1) or (S_latissima_F_contig278_8647_1) or (S_latissima_F_contig1919_5568_1) or (S_latissima_F_contig925_17026_1) or (S_latissima_F_contig23_7111_1) or (S_latissima_F_contig90_16820_1) or (S_latissima_F_contig378_10726_1) or (S_latissima_F_contig154_3781_1) or (S_latissima_F_contig694_14746_1) or (S_latissima_F_contig425_11543_1) or (S_latissima_F_contig2981_9168_1) or (S_latissima_F_contig3578_10417_1) or (S_latissima_F_contig23_7113_1) or (S_latissima_F_contig882_16681_1) or (S_latissima_F_contig399_11082_1) or (S_latissima_F_contig244_7644_1) or (S_latissima_F_contig3145_9592_1) or (S_latissima_F_contig383_10847_1) or (S_latissima_F_contig2127_6502_1) or (S_latissima_F_contig463_12095_1) or (S_latissima_F_contig421_11457_1) or (S_latissima_F_contig405_11222_1) or (S_latissima_F_contig1013_147_1) or (S_latissima_F_contig17_4592_1) or (S_latissima_F_contig1586_4010_1) or (S_latissima_F_contig1258_1955_1) or (S_latissima_F_contig506_12668_1) or (S_latissima_F_contig1524_3676_1) or (S_latissima_F_contig1423_3090_1) or (S_latissima_F_contig1351_2602_1) or (S_latissima_F_contig379_10774_1) or (S_latissima_F_contig755_15399_1) or (S_latissima_F_contig2036_6144_1) or (S_latissima_F_contig4157_11389_1) or (S_latissima_F_contig3385_10113_1) or (S_latissima_F_contig508_12712_1) or (S_latissima_F_contig3032_9344_1) or (S_latissima_F_contig174_4789_1) or (S_latissima_F_contig678_14584_1) or (S_latissima_F_contig310_9519_1) or (S_latissima_F_contig347_10234_1) or (S_latissima_F_contig1987_5862_1) or (S_latissima_F_contig262_8199_1) or (S_latissima_F_contig80_15882_1) or (S_latissima_F_contig1376_2793_1) or (S_latissima_F_contig387_10890_1) or (S_latissima_F_contig1524_3675_1) or (S_latissima_F_contig78_15651_1) or (S_latissima_F_contig2057_6212_1) or (S_latissima_F_contig693_14729_1) or (S_latissima_F_contig1603_4153_1) or (S_latissima_F_contig2_5893_1) or (S_latissima_F_contig90_16821_1) or (S_latissima_F_contig9_16816_1) or (S_latissima_F_contig1416_3042_1) or (S_latissima_F_contig301_9279_1) or (S_latissima_F_contig7_14791_1) or (S_latissima_F_contig6_13762_1) or (S_latissima_F_contig24_7510_1) or (S_latissima_F_contig220_6787_1) or (S_latissima_F_contig44_11756_1) or (S_latissima_F_contig29_9007_1) or (S_latissima_F_contig338_10100_1) or (S_latissima_F_contig79_15777_1) or (S_latissima_F_contig2591_8103_1) or (S_latissima_F_contig1471_3419_1) or (S_latissima_F_contig988_17584_1) or (S_latissima_F_contig240_7532_1) or (S_latissima_F_contig101_98_1) or (S_latissima_F_contig689_14698_1) or (S_latissima_F_contig1171_1352_1) or (S_latissima_F_contig241_7567_1) or (S_latissima_F_contig1396_2913_1) or (S_latissima_F_contig82_16044_1) or (S_latissima_F_contig118_1411_1) or (S_latissima_F_contig295_9078_1) or (S_latissima_F_contig498_12488_1) or (S_latissima_F_contig1645_4327_1) or (S_latissima_F_contig628_14085_1) or (S_latissima_F_contig249_7800_1) or (S_latissima_F_contig474_12258_1) or (S_latissima_F_contig128_2110_1) or (S_latissima_F_contig41_11280_1) or (S_latissima_F_contig517_12851_1) or (S_latissima_F_contig1951_5690_1) or (S_latissima_F_contig677_14572_1) or (S_latissima_F_contig821_16069_1) or (S_latissima_F_contig694_14742_1) or (S_latissima_F_contig182_5140_1) or (S_latissima_F_contig48_12298_1) or (S_latissima_F_contig31_9508_1) or (S_latissima_F_contig663_14387_1) or (S_latissima_F_contig165_4363_1) or (S_latissima_F_contig238_7437_1) or (S_latissima_F_contig151_3598_1) or (S_latissima_F_contig230_7164_1) or (S_latissima_F_contig1217_1665_1) or (S_latissima_F_contig131_2361_1) or (S_latissima_F_contig3608_10476_1) or (S_latissima_F_contig7_14834_1) or (S_latissima_F_contig822_16084_1) or (S_latissima_F_contig3534_10359_1) or (S_latissima_F_contig16_4112_1) or (S_latissima_F_contig261_8175_1) or (S_latissima_F_contig3438_10202_1) or (S_latissima_F_contig321_9748_1) or (S_latissima_F_contig178_4945_1) or (S_latissima_F_contig1070_601_1) or (S_latissima_F_contig203_6116_1) or (S_latissima_F_contig826_16121_1) or (S_latissima_F_contig9_16795_1) or (S_latissima_F_contig1071_611_1) or (S_latissima_F_contig68_14615_1) or (S_latissima_F_contig702_14873_1) or (S_latissima_F_contig1396_2912_1) or (S_latissima_F_contig128_2109_1) or (S_latissima_F_contig68_14608_1) or (S_latissima_F_contig91_16907_1) or (S_latissima_F_contig11_811_1) or (S_latissima_F_contig71_14956_1) or (S_latissima_F_contig4036_11191_1) or (S_latissima_F_contig256_8029_1) or (S_latissima_F_contig251_7891_1) or (S_latissima_F_contig961_17374_1) or (S_latissima_F_contig1576_3957_1) or (S_latissima_F_contig318_9666_1) or (S_latissima_F_contig33_9938_1) or (S_latissima_F_contig2085_6297_1) or (S_latissima_F_contig327_9870_1) or (S_latissima_F_contig407_11243_1) or (S_latissima_F_contig606_13897_1) or (S_latissima_F_contig2113_6450_1) or (S_latissima_F_contig1119_969_1) or (S_latissima_F_contig310_9510_1) or (S_latissima_F_contig1286_2150_1) or (S_latissima_F_contig17_4591_1) or (S_latissima_F_contig804_15913_1) or (S_latissima_F_contig1199_1539_1) or (S_latissima_F_contig1148_1213_1) or (S_latissima_F_contig839_16261_1) or (S_latissima_F_contig961_17383_1) or (S_latissima_F_contig325_9840_1) or (S_latissima_F_contig373_10666_1) or (S_latissima_F_contig961_17377_1) or (S_latissima_F_contig79_15780_1) or (S_latissima_F_contig2936_9052_1) or (S_latissima_F_contig155_3819_1) or (S_latissima_F_contig961_17376_1) or (S_latissima_F_contig2512_7898_1) or (S_latissima_F_contig11_829_1) or (S_latissima_F_contig67_14486_1) or (S_latissima_F_contig3220_9794_1) or (S_latissima_F_contig125_1900_1) or (S_latissima_F_contig1303_2307_1) or (S_latissima_F_contig1808_5109_1) or (S_latissima_F_contig244_7645_1) or (S_latissima_F_contig106_525_1) or (S_latissima_F_contig840_16296_1) or (S_latissima_F_contig94_17149_1) or (S_latissima_F_contig165_4364_1) or (S_latissima_F_contig826_16117_1) or (S_latissima_F_contig399_11079_1) or (S_latissima_F_contig810_15962_1) or (S_latissima_F_contig183_5197_1) or (S_latissima_F_contig309_9464_1) or (S_latissima_F_contig421_11453_1) or (S_latissima_F_contig318_9665_1) or (S_latissima_F_contig1027_243_1) or (S_latissima_F_contig430_11645_1) or (S_latissima_F_contig933_17090_1) or (S_latissima_F_contig303_9333_1) or (S_latissima_F_contig1028_247_1) or (S_latissima_F_contig119_1482_1) or (S_latissima_F_contig814_16017_1) or (S_latissima_F_contig230_7163_1) or (S_latissima_F_contig1669_4443_1) or (S_latissima_F_contig925_17020_1) or (S_latissima_F_contig2822_8817_1) or (S_latissima_F_contig1028_248_1) or (S_latissima_F_contig1274_2073_1) or (S_latissima_F_contig16_4088_1) or (S_latissima_F_contig52_12888_1) or (S_latissima_F_contig2394_7497_1) or (S_latissima_F_contig690_14710_1) or (S_latissima_F_contig953_17270_1) or (S_latissima_F_contig5_12552_1) or (S_latissima_F_contig1299_2246_1) or (S_latissima_F_contig174_4788_1) or (S_latissima_F_contig421_11454_1) or (S_latissima_F_contig847_16343_1) or (S_latissima_F_contig55_13230_1) or (S_latissima_F_contig198_5821_1) or (S_latissima_F_contig2243_6911_1) or (S_latissima_F_contig72_15077_1) or (S_latissima_F_contig747_15318_1) or (S_latissima_F_contig594_13720_1) or (S_latissima_F_contig210_6396_1) or (S_latissima_F_contig1299_2244_1) or (S_latissima_F_contig64_14203_1) or (S_latissima_F_contig46_12082_1) or (S_latissima_F_contig670_14496_1) or (S_latissima_F_contig2325_7235_1) or (S_latissima_F_contig1900_5503_1) or (S_latissima_F_contig1066_554_1) or (S_latissima_F_contig264_8263_1) or (S_latissima_F_contig99_17604_1) or (S_latissima_F_contig360_10462_1) or (S_latissima_F_contig735_15230_1) or (S_latissima_F_contig1170_1344_1) or (S_latissima_F_contig1071_612_1) or (S_latissima_F_contig1053_461_1) or (S_latissima_F_contig352_10325_1) or (S_latissima_F_contig957_17298_1) or (S_latissima_F_contig48_12299_1) or (S_latissima_F_contig3_9204_1) or (S_latissima_F_contig315_9598_1) or (S_latissima_F_contig9_16778_1) or (S_latissima_F_contig239_7478_1) or (S_latissima_F_contig156_3868_1) or (S_latissima_F_contig34_10145_1) or (S_latissima_F_contig1396_2916_1) or (S_latissima_F_contig1922_5602_1) or (S_latissima_F_contig684_14669_1) or (S_latissima_F_contig2160_6605_1) or (S_latissima_F_contig281_8764_1) or (S_latissima_F_contig220_6786_1) or (S_latissima_F_contig105_425_1) or (S_latissima_F_contig203_6115_1) or (S_latissima_F_contig261_8156_1) or (S_latissima_F_contig825_16114_1) or (S_latissima_F_contig563_13371_1) or (S_latissima_F_contig964_17407_1) or (S_latissima_F_contig228_7036_1) or (S_latissima_F_contig505_12663_1) or (S_latissima_F_contig936_17100_1) or (S_latissima_F_contig238_7454_1) or (S_latissima_F_contig270_8437_1) or (S_latissima_F_contig100_41_1) or (S_latissima_F_contig2394_7498_1) or (S_latissima_F_contig1060_533_1) or (S_latissima_F_contig236_7401_1) or (S_latissima_F_contig328_9899_1) or (S_latissima_F_contig249_7799_1) or (S_latissima_F_contig328_9898_1) or (S_latissima_F_contig151_3597_1) or (S_latissima_F_contig491_12434_1) or (S_latissima_F_contig735_15233_1) or (S_latissima_F_contig585_13603_1) or (S_latissima_F_contig421_11459_1) or (S_latissima_F_contig71_14929_1) or (S_latissima_F_contig3232_9808_1) or (S_latissima_F_contig577_13547_1) or (S_latissima_F_contig126_1962_1) or (S_latissima_F_contig230_7166_1) or (S_latissima_F_contig73_15163_1) or (S_latissima_F_contig1299_2245_1) or (S_latissima_F_contig352_10327_1) or (S_latissima_F_contig1396_2915_1) or (S_latissima_F_contig963_17399_1) or (S_latissima_F_contig108_680_1) or (S_latissima_F_contig230_7162_1) or (S_latissima_F_contig1580_3988_1) or (S_latissima_F_contig1534_3746_1) or (S_latissima_F_contig1385_2853_1) or (S_latissima_F_contig254_7970_1) or (S_latissima_F_contig1164_1307_1) or (S_latissima_F_contig89_16738_1) or (S_latissima_F_contig132_2442_1) or (S_latissima_F_contig1416_3043_1) or (S_latissima_F_contig1027_239_1) or (S_latissima_F_contig980_17536_1) or (S_latissima_F_contig961_17379_1) or (S_latissima_F_contig613_13959_1) or (S_latissima_F_contig43_11635_1) or (S_latissima_F_contig234_7291_1) or (S_latissima_F_contig598_13750_1) or (S_latissima_F_contig527_13009_1) or (S_latissima_F_contig209_6322_1) or (S_latissima_F_contig63_14115_1) or (S_latissima_F_contig1423_3089_1) or (S_latissima_F_contig677_14573_1) or (S_latissima_F_contig303_9340_1) or (S_latissima_F_contig390_10948_1) or (S_latissima_F_contig991_17629_1) or (S_latissima_F_contig699_14769_1) or (S_latissima_F_contig1034_302_1) or (S_latissima_F_contig1427_3098_1) or (S_latissima_F_contig298_9154_1) or (S_latissima_F_contig2021_6083_1) or (S_latissima_F_contig869_16548_1) or (S_latissima_F_contig1560_3887_1) or (S_latissima_F_contig90_16826_1) or (S_latissima_F_contig789_15765_1) or (S_latissima_F_contig104_357_1) or (S_latissima_F_contig122_1714_1) or (S_latissima_F_contig1044_396_1) or (S_latissima_F_contig219_6712_1) or (S_latissima_F_contig2244_6915_1)

431. 2-Aminophenol:oxygen oxidoreductase
   4 2-aminophenol + 3 dioxygen → 2 isophenoxazine + 6 H2O  (cytosol)
   Genes: S_latissima_F_contig72_15075_1

432. alpha-keto acid-omega-amidase
   a monoamide of a dicarboxylate + H2O → a dicarboxylate + ammonium  (cytosol)
   Genes: (S_latissima_F_contig1055_483_1) or (S_latissima_F_contig1574_3952_1) or (S_latissima_F_contig1123_1019_1) or (S_latissima_F_contig764_15504_1)

433. Peptidylproline cis-trans-isomerase
   a [protein]-L-proline (ω = 180) ⇌ a [protein]-L-proline (ω = 0)  (cytosol)
   Genes: (S_latissima_F_contig582_13594_1) or (S_latissima_F_contig1971_5798_1) or (S_latissima_F_contig371_10649_1) or (S_latissima_F_contig847_16342_1) or (S_latissima_F_contig207_6258_1 and S_latissima_F_contig554_13278_1) or (S_latissima_F_contig63_14107_1) or (S_latissima_F_contig802_15899_1 and S_latissima_F_contig236_7391_1) or (S_latissima_F_contig221_6817_1) or (S_latissima_F_contig1707_4656_1) or (S_latissima_F_contig559_13310_1) or (S_latissima_F_contig221_6815_1) or (S_latissima_F_contig796_15845_1) or (S_latissima_F_contig595_13728_1) or (S_latissima_F_contig554_13278_1) or (S_latissima_F_contig23_7133_1) or (S_latissima_F_contig729_15157_1) or (S_latissima_F_contig148_3448_1) or (S_latissima_F_contig338_10077_1) or (S_latissima_F_contig87_16562_1) or (S_latissima_F_contig236_7391_1) or (S_latissima_F_contig1126_1044_1) or (S_latissima_F_contig17_4568_1) or (S_latissima_F_contig375_10685_1) or (S_latissima_F_contig783_15720_1) or (S_latissima_F_contig1084_688_1) or (S_latissima_F_contig1070_597_1) or (S_latissima_F_contig631_14130_1) or (S_latissima_F_contig176_4879_1) or (S_latissima_F_contig169_4522_1) or (S_latissima_F_contig250_7866_1) or (S_latissima_F_contig328_9894_1) or (S_latissima_F_contig319_9684_1) or (S_latissima_F_contig1119_976_1) or (S_latissima_F_contig273_8526_1) or (S_latissima_F_contig802_15899_1) or (S_latissima_F_contig239_7494_1) or (S_latissima_F_contig92_16976_1) or (S_latissima_F_contig1451_3300_1 and S_latissima_F_contig1451_3301_1) or (S_latissima_F_contig946_17198_1) or (S_latissima_F_contig404_11193_1) or (S_latissima_F_contig821_16072_1) or (S_latissima_F_contig395_11026_1) or (S_latissima_F_contig1071_606_1) or (S_latissima_F_contig512_12782_1) or (S_latissima_F_contig228_7027_1) or (S_latissima_F_contig339_10119_1) or (S_latissima_F_contig342_10183_1) or (S_latissima_F_contig207_6258_1) or (S_latissima_F_contig110_855_1) or (S_latissima_F_contig233_7266_1) or (S_latissima_F_contig1379_2815_1) or (S_latissima_F_contig52_12884_1) or (S_latissima_F_contig273_8526_1 and S_latissima_F_contig273_8525_1) or (S_latissima_F_contig322_9787_1) or (S_latissima_F_contig1005_65_1) or (S_latissima_F_contig869_16556_1) or (S_latissima_F_contig63_14097_1 and S_latissima_F_contig63_14098_1) or (S_latissima_F_contig849_16359_1) or (S_latissima_F_contig106_516_1) or (S_latissima_F_contig23_7122_1) or (S_latissima_F_contig446_11854_1) or (S_latissima_F_contig22_6741_1) or (S_latissima_F_contig1415_3034_1) or (S_latissima_F_contig405_11224_1) or (S_latissima_F_contig57_13453_1) or (S_latissima_F_contig594_13717_1) or (S_latissima_F_contig106_521_1) or (S_latissima_F_contig221_6814_1) or (S_latissima_F_contig1538_3762_1) or (S_latissima_F_contig1480_3452_1)

434. peptidyltransferase
   a peptidyl-[tRNA] + a charged tRNA → a peptidyl-aminoacyl-[tRNA] + an uncharged tRNA  (cytosol)
   Genes: S_latissima_F_contig4163_11396_1 and S_latissima_F_contig2461_7735_1

435. Phenylpyruvate keto-enol-isomerase
   3-phenyl-2-oxopropanoate ⇌ enol-phenylpyruvate  (cytosol)

436. Polyamine oxidase
   N1-acetylspermine + dioxygen + H2O → N1-acetylspermidine + 3-aminopropanal + hydrogen peroxide  (cytosol)
   Genes: S_latissima_F_contig2634_8244_1

437. 2'(3')-polynucleotidase
   a 3'-phosphopolynucleotide + H2O → a polynucleotide without a 3'-phosphate + phosphate  (cytosol)
   Genes: (S_latissima_F_contig59_13644_1) or (S_latissima_F_contig326_9857_1) or (S_latissima_F_contig63_14113_1)

438. 5'-hydroxyl RNA kinase
   a 5'-dephospho-[DNA] + ATP ⇌ a 5'-phospho-[DNA] + ADP + H+  (cytosol)
   Genes: (S_latissima_F_contig72_15069_1) or (S_latissima_F_contig63_14113_1) or (S_latissima_F_contig326_9857_1) or (S_latissima_F_contig1378_2813_1) or (S_latissima_F_contig324_9823_1) or (S_latissima_F_contig131_2368_1) or (S_latissima_F_contig59_13644_1) or (S_latissima_F_contig97_17454_1) or (S_latissima_F_contig1378_2810_1 and S_latissima_F_contig1378_2813_1 and S_latissima_F_contig1378_2811_1)

439. Prephenate:NADP+ oxidoreductase(decarboxylating)
   prephenate + NADP+ → 3-(4-hydroxyphenyl)pyruvate + CO2 + NADPH  (cytosol)
   Genes: S_latissima_F_contig273_8528_1 and S_latissima_F_contig273_8527_1

440. L-O-Phosphoserine phosphohydrolase
   L(or D)-O-phosphoserine + H2O + H+ → D-or-L-serine + phosphate  (cytosol)
   Genes: S_latissima_F_contig1259_1958_1

441. purine nucleosidase
   H2O + a purine ribonucleoside → D-ribofuranose + a purine base  (cytosol)
   Genes: (S_latissima_F_contig356_10396_1) or (S_latissima_F_contig724_15124_1) or (S_latissima_F_contig329_9920_1)

442. RXN-14882
   aldehydo-D-ribose ⇌ D-ribofuranose  (cytosol)

443. PYRAZIN-RXN
   pyrazinamide + H2O → ammonium + pyrazine-2-carboxylate  (cytosol)
   Genes: (S_latissima_F_contig260_8140_1) or (S_latissima_F_contig5_12543_1) or (S_latissima_F_contig79_15800_1 and S_latissima_F_contig2088_6308_1)

444. NADPH2:quinone reductase
   NADPH + 2 a quinone + H+ → NADP+ + 2 a semiquinone  (cytosol)
   Genes: (S_latissima_F_contig207_6250_1) or (S_latissima_F_contig3279_9883_1)

445. R4-RXN
   NADH + H+ + an organic hydroperoxide → an alcohol + NAD+ + H2O  (cytosol)
   Genes: (S_latissima_F_contig1865_5322_1) or (S_latissima_F_contig2363_7410_1) or (S_latissima_F_contig152_3643_1) or (S_latissima_F_contig1161_1287_1) or (S_latissima_F_contig221_6816_1) or (S_latissima_F_contig122_1722_1) or (S_latissima_F_contig122_1722_1 and S_latissima_F_contig194_5652_1) or (S_latissima_F_contig122_1699_1) or (S_latissima_F_contig1304_2314_1) or (S_latissima_F_contig842_16314_1) or (S_latissima_F_contig452_11953_1) or (S_latissima_F_contig842_16314_1 and S_latissima_F_contig452_11953_1) or (S_latissima_F_contig639_14184_1) or (S_latissima_F_contig152_3643_1 and S_latissima_F_contig88_16666_1)

446. RNA ligase
   an [RNA]-3'-hydroxyl + a 5'-phospho-ribonucleoside-[RNA] + ATP → a ribonucleic acid + AMP + diphosphate  (cytosol)
   Genes: S_latissima_F_contig676_14564_1

447. Escherichia coli ribonuclease I'
   a ribonucleic acid + H2O → an [RNA]-3'-ribonucleoside-3'-phosphate + a 5'-hydroxy-ribonucleotide-3'-[RNA] + H+  (cytosol)
   Genes: (S_latissima_F_contig15_3538_1) or (S_latissima_F_contig895_16762_1)

448. RNA cyclase
   an [RNA]-3'-ribonucleoside-3'-phosphate + ATP → an [RNA]-3'-ribonucleoside-2',3'-cyclophosphate + diphosphate + AMP  (cytosol)
   Genes: (S_latissima_F_contig255_7995_1) or (S_latissima_F_contig1114_932_1) or (S_latissima_F_contig764_15504_1) or (S_latissima_F_contig44_11767_1) or (S_latissima_F_contig1907_5512_1 and S_latissima_F_contig2641_8276_1) or (S_latissima_F_contig88_16662_1 and S_latissima_F_contig88_16661_1)

449. RXN-17911
   an [RNA]-3'-ribonucleoside-2',3'-cyclophosphate + H2O → an [RNA]-3'-ribonucleoside-3'-phosphate + H+  (cytosol)

450. DNA-DIRECTED-RNA-POLYMERASE-RXN
   a nucleoside triphosphate + a ribonucleic acid → diphosphate + a ribonucleic acid  (cytosol)
   Genes: (S_latissima_F_contig68_14622_1) or (S_latissima_F_contig351_10298_1) or (S_latissima_F_contig733_15200_1) or (S_latissima_F_contig422_11474_1) or (S_latissima_F_contig2060_6223_1) or (S_latissima_F_contig1139_1151_1) or (S_latissima_F_contig2201_6791_1) or (S_latissima_F_contig39_10913_1) or (S_latissima_F_contig708_14918_1) or (S_latissima_F_contig809_15942_1) or (S_latissima_F_contig2376_7426_1) or (S_latissima_F_contig23_7150_1) or (S_latissima_F_contig5_12541_1) or (S_latissima_F_contig1560_3893_1 and S_latissima_F_contig1560_3896_1) or (S_latissima_F_contig1219_1685_1) or (S_latissima_F_contig695_14752_1) or (S_latissima_F_contig1517_3629_1) or (S_latissima_F_contig555_13284_1) or (S_latissima_F_contig230_7155_1) or (S_latissima_F_contig136_2661_1) or (S_latissima_F_contig2822_8808_1) or (S_latissima_F_contig2068_6238_1) or (S_latissima_F_contig1373_2766_1) or (S_latissima_F_contig716_15037_1 and S_latissima_F_contig716_15036_1) or (S_latissima_F_contig1579_3978_1 and S_latissima_F_contig623_14042_1 and S_latissima_F_contig623_14043_1) or (S_latissima_F_contig1617_4207_1) or (S_latissima_F_contig963_17403_1) or (S_latissima_F_contig312_9548_1) or (S_latissima_F_contig96_17319_1) or (S_latissima_F_contig1141_1178_1) or (S_latissima_F_contig270_8439_1) or (S_latissima_F_contig1833_5219_1) or (S_latissima_F_contig2785_8658_1) or (S_latissima_F_contig3882_10897_1 and S_latissima_F_contig1602_4148_1) or (S_latissima_F_contig115_1225_1) or (S_latissima_F_contig52_12915_1) or (S_latissima_F_contig1327_2464_1) or (S_latissima_F_contig720_15088_1) or (S_latissima_F_contig27_8404_1) or (S_latissima_F_contig716_15037_1) or (S_latissima_F_contig70_14854_1) or (S_latissima_F_contig238_7441_1)

451. ATP:polynucleotide adenylyltransferase
   ATP + a ribonucleic acid → diphosphate + a ribonucleic acid  (cytosol)
   Genes: (S_latissima_F_contig1176_1397_1) or (S_latissima_F_contig1132_1113_1) or (S_latissima_F_contig89_16730_1) or (S_latissima_F_contig402_11162_1) or (S_latissima_F_contig597_13740_1 and S_latissima_F_contig1567_3913_1) or (S_latissima_F_contig270_8438_1) or (S_latissima_F_contig163_4254_1) or (S_latissima_F_contig6_13763_1) or (S_latissima_F_contig770_15554_1 and S_latissima_F_contig770_15555_1) or (S_latissima_F_contig7_14788_1) or (S_latissima_F_contig318_9669_1) or (S_latissima_F_contig1789_4985_1) or (S_latissima_F_contig273_8523_1) or (S_latissima_F_contig806_15924_1 and S_latissima_F_contig742_15284_1 and S_latissima_F_contig166_4396_1) or (S_latissima_F_contig1927_5616_1) or (S_latissima_F_contig1214_1660_1 and S_latissima_F_contig2944_9072_1 and S_latissima_F_contig532_13086_1 and S_latissima_F_contig97_17443_1) or (S_latissima_F_contig3124_9562_1) or (S_latissima_F_contig3623_10507_1) or (S_latissima_F_contig232_7227_1)

452. RNA-DIRECTED-RNA-POLYMERASE-RXN
   a ribonucleic acid + a nucleoside triphosphate ⇌ a ribonucleic acid + diphosphate  (cytosol)
   Genes: (S_latissima_F_contig1972_5800_1 and S_latissima_F_contig1972_5801_1) or (S_latissima_F_contig1972_5802_1) or (S_latissima_F_contig241_7575_1) or (S_latissima_F_contig28_8686_1) or (S_latissima_F_contig28_8685_1) or (S_latissima_F_contig1972_5801_1) or (S_latissima_F_contig2045_6193_1) or (S_latissima_F_contig154_3793_1)

453. RNA uridylyltransferase
   a ribonucleic acid + UTP ⇌ a ribonucleic acid + diphosphate  (cytosol)
   Genes: (S_latissima_F_contig470_12226_1) or (S_latissima_F_contig5_12568_1) or (S_latissima_F_contig3447_10205_1) or (S_latissima_F_contig5_12567_1) or (S_latissima_F_contig470_12225_1 and S_latissima_F_contig470_12224_1 and S_latissima_F_contig470_12226_1) or (S_latissima_F_contig470_12223_1) or (S_latissima_F_contig470_12225_1 and S_latissima_F_contig470_12224_1 and S_latissima_F_contig470_12226_1 and S_latissima_F_contig470_12223_1) or (S_latissima_F_contig338_10085_1) or (S_latissima_F_contig470_12224_1 and S_latissima_F_contig470_12225_1)

454. ATP:[DNA-directed RNA polymerase] phosphotransferase
   ATP + [a DNA-directed RNA-polymerase] → ADP + phospho-[DNA-directed RNA-polymerase]  (cytosol)
   Genes: (S_latissima_F_contig11_802_1) or (S_latissima_F_contig188_5363_1) or (S_latissima_F_contig2186_6695_1) or (S_latissima_F_contig602_13847_1) or (S_latissima_F_contig2_5915_1) or (S_latissima_F_contig465_12128_1) or (S_latissima_F_contig966_17422_1) or (S_latissima_F_contig43_11625_1) or (S_latissima_F_contig137_2751_1) or (S_latissima_F_contig11_802_1 and S_latissima_F_contig966_17422_1) or (S_latissima_F_contig790_15806_1)

455. RXN-10453
   3'-phosphoadenylyl-sulfate + an 11-hydroxyjasmonate → adenosine 3',5'-bisphosphate + an 11-hydroxyjasmonate sulfate + H+  (cytosol)
   Genes: S_latissima_F_contig87_16587_1

456. RXN-10464
   norspermine + dioxygen + H2O → norspermidine + 3-aminopropanal + hydrogen peroxide  (cytosol)
   Genes: S_latissima_F_contig2634_8244_1

457. RXN-10465
   N1-acetylspermine + dioxygen + H2O → N-(3-acetamidopropyl)-4-aminobutanal + propane-1,3-diamine + hydrogen peroxide  (cytosol)
   Genes: S_latissima_F_contig2634_8244_1

458. rxn01487
   geranylgeranyl diphosphate + 3 NADPH + 3 H+ → phytyl diphosphate + 3 NADP+  (cytosol)
   Genes: S_latissima_F_contig326_9860_1

459. RXN-10767
   (-)-methyl jasmonate + H2O → (-)-jasmonate + methanol + H+  (cytosol)
   Genes: S_latissima_F_contig558_13297_1

460. Hydorogen-peroxide:hydrogen-peroxide oxidoreductase
   methanol + hydrogen peroxide → formaldehyde + 2 H2O  (cytosol)
   Genes: (S_latissima_F_contig841_16297_1) or (S_latissima_F_contig189_5436_1) or (S_latissima_F_contig708_14921_1)

461. anthraniloyl-CoA:methanol O-anthraniloyltransferase
   anthraniloyl-CoA + methanol ⇌ CoA + O-methyl anthranilate  (cytosol)
   Genes: S_latissima_F_contig125_1890_1

462. (6-4) PHR
   a (6-4) photoproduct (in DNA) + hν → two adjacent pyrimidine nucleosides in DNA  (cytosol)
   Genes: S_latissima_F_contig1645_4322_1

463. RXN-10857
   7,8-dihydromonapterin → glycolaldehyde + 6-(hydroxymethyl)-7,8-dihydropterin  (cytosol)
   Genes: S_latissima_F_contig322_9793_1

464. Sinapate:CoA ligase (AMP-forming)
   sinapate + CoA + ATP → sinapoyl-CoA + AMP + diphosphate  (cytosol)
   Genes: S_latissima_F_contig255_7983_1

465. RXN-13728
   sinapoyl-CoA + 16-hydroxypalmitate ⇌ CoA + 16-sinapoyloxypalmitate  (cytosol)
   Genes: S_latissima_F_contig826_16118_1

466. D-myo-Inositol 1,3,4-trisphosphate 1-phosphohydrolase
   D-myo-inositol (1,3,4)-trisphosphate + H2O → phosphate + D-myo-inositol (3,4)-bisphosphate  (cytosol)
   Genes: (S_latissima_F_contig1529_3693_1) or (S_latissima_F_contig38_10787_1) or (S_latissima_F_contig1168_1326_1) or (S_latissima_F_contig1550_3842_1 and S_latissima_F_contig1529_3693_1)

467. D-myo-Inositol-3,4-bisphosphate 4-phosphohydrolase
   D-myo-inositol (3,4)-bisphosphate + H2O → 1D-myo-inositol 3-monophosphate + phosphate  (cytosol)
   Genes: (S_latissima_F_contig3024_9320_1) or (S_latissima_F_contig3024_9319_1 and S_latissima_F_contig2830_8848_1)

468. RXN-10948
   D-myo-inositol (4,5)-bisphosphate + ATP → H+ + D-myo-inositol (1,4,5)-trisphosphate + ADP  (cytosol)
   Genes: S_latissima_F_contig386_10876_1

469. ATP:1D-myo-inositol-1,4,5-trisphosphate 3,6-phosphotransferase
   2 ATP + D-myo-inositol (1,4,5)-trisphosphate → D-myo-inositol 1,3,4,5,6-pentakisphosphate + 2 ADP + 2 H+  (cytosol)
   Genes: S_latissima_F_contig386_10876_1

470. RXN-10963
   a diphospho-1D-myo-inositol tetrakisphosphate + H2O ⇌ D-myo-inositol 1,3,4,5,6-pentakisphosphate + phosphate + H+  (cytosol)
   Genes: (S_latissima_F_contig403_11184_1 and S_latissima_F_contig403_11186_1) or (S_latissima_F_contig89_16726_1) or (S_latissima_F_contig403_11184_1) or (S_latissima_F_contig403_11186_1) or (S_latissima_F_contig202_6078_1)

471. myo-Inositol 1-phosphate phosphahydrolase
   a myo-inositol monophosphate + H2O → myo-inositol + phosphate  (cytosol)
   Genes: (S_latissima_F_contig17_4583_1 and S_latissima_F_contig215_6567_1) or (S_latissima_F_contig38_10787_1) or (S_latissima_F_contig236_7373_1) or (S_latissima_F_contig1013_143_1) or (S_latissima_F_contig1681_4493_1)

472. RXN-20525
   a CDP-1-acyl-2-arachidonoyl-glycerol + myo-inositol → a 1-acyl-2-arachidonoyl-phosphatidylinositol + CMP + H+  (cytosol)
   Genes: (S_latissima_F_contig27_8406_1) or (S_latissima_F_contig171_4680_1) or (S_latissima_F_contig171_4680_1 and S_latissima_F_contig27_8406_1)

473. RXN-20526
   a 1-acyl-2-arachidonoyl-phosphatidylinositol + ATP → a 1-acyl-2-arachidonoyl-phosphatidylinositol 4-phosphate + ADP + H+  (cytosol)
   Genes: (S_latissima_F_contig263_8227_1) or (S_latissima_F_contig145_3284_1) or (S_latissima_F_contig113_1079_1) or (S_latissima_F_contig70_14852_1) or (S_latissima_F_contig758_15425_1) or (S_latissima_F_contig145_3284_1 and S_latissima_F_contig145_3283_1) or (S_latissima_F_contig676_14563_1) or (S_latissima_F_contig113_1079_1 and S_latissima_F_contig263_8227_1) or (S_latissima_F_contig758_15427_1) or (S_latissima_F_contig97_17447_1)